A KEGG organism pathway
Organism: Empidonax traillii (willow flycatcher) (Eukaryotes > Animals > Birds > Passeriformes)
Projected from a reference pathway through KEGG orthologs, so not all of it need apply to this organism.

Reactions:
* 1D-myo-Inositol 3-phosphate => myo-Inositol. 1D-myo-Inositol 3-phosphate + H2O <=> myo-Inositol + Orthophosphate (R01187, EC 3.1.3.25). Catalysed by myo-inositol-1(or 4)-monophosphatase: IMPA2 (114065522), IMPA1 (114068892).
* 1-Phosphatidyl-D-myo-inositol => 1,2-Diacyl-sn-glycerol + Inositol 1-phosphate. 1-Phosphatidyl-D-myo-inositol + H2O <=> Inositol 1-phosphate + 1,2-Diacyl-sn-glycerol (R03332, EC 3.1.4.11). Catalysed by phosphatidylinositol phospholipase C, gamma-1: PLCG1 (114058083), 114070992, 114072166; phosphatidylinositol phospholipase C, delta: PLCD4 (114055274), PLCD1 (114065141), PLCD3 (114071516); phosphatidylinositol phospholipase C, beta: PLCB4 (114057366), PLCB1 (114065074), PLCB2 (114067935); phosphatidylinositol phospholipase C, gamma-2: PLCG2 (114066562); phosphatidylinositol phospholipase C, epsilon: PLCE1 (114071591); phosphatidylinositol phospholipase C, zeta: PLCZ1 (114068823).
* Inositol 1-phosphate => myo-Inositol. Inositol 1-phosphate + H2O <=> myo-Inositol + Orthophosphate (R01185, EC 3.1.3.25). Catalysed by myo-inositol-1(or 4)-monophosphatase: IMPA2, IMPA1.
* 1,2-Diacyl-sn-glycerol => Phosphatidate. ATP + 1,2-Diacyl-sn-glycerol <=> ADP + Phosphatidate (R02240, EC 2.7.1.107). Catalysed by diacylglycerol kinase (ATP): DGKB (114054593), DGKD (114054837), DGKE (114056832), DGKQ (114057873), DGKZ (114059076), DGKH (114059908), DGKI (114064293), 114064521, DGKK (114068303), DGKA (114070805).
* Phosphatidate => CDP-diacylglycerol. CTP + Phosphatidate <=> Diphosphate + CDP-diacylglycerol (R01799, EC 2.7.7.41). Catalysed by phosphatidate cytidylyltransferase: CDS1 (114057751), 114070487.
* 1-Phosphatidyl-D-myo-inositol => 1-Phosphatidyl-1D-myo-inositol 4-phosphate. ATP + 1-Phosphatidyl-D-myo-inositol <=> ADP + 1-Phosphatidyl-1D-myo-inositol 4-phosphate (R03361, EC 2.7.1.67). Catalysed by phosphatidylinositol 4-kinase A: PI4KA (114061545); phosphatidylinositol 4-kinase type 2: PI4K2B (114057293), PI4K2A (114070769); phosphatidylinositol 4-kinase B: 114072179.
* 1-Phosphatidyl-1D-myo-inositol 4-phosphate => 1-Phosphatidyl-D-myo-inositol 4,5-bisphosphate. ATP + 1-Phosphatidyl-1D-myo-inositol 4-phosphate <=> ADP + 1-Phosphatidyl-D-myo-inositol 4,5-bisphosphate (R03469, EC 2.7.1.68). Catalysed by 1-phosphatidylinositol-4-phosphate 5-kinase: PIP5K1B (114056552), PIP5K1C (114070570), 114072474.
* 1-Phosphatidyl-D-myo-inositol 4,5-bisphosphate => D-myo-Inositol 1,4,5-trisphosphate + 1,2-Diacyl-sn-glycerol. 1-Phosphatidyl-D-myo-inositol 4,5-bisphosphate + H2O <=> D-myo-Inositol 1,4,5-trisphosphate + 1,2-Diacyl-sn-glycerol (R03435, EC 3.1.4.11). Catalysed by phosphatidylinositol phospholipase C, gamma-1: PLCG1, 114070992, 114072166; phosphatidylinositol phospholipase C, delta: PLCD4, PLCD1, PLCD3; phosphatidylinositol phospholipase C, beta: PLCB4, PLCB1, PLCB2; phosphatidylinositol phospholipase C, gamma-2: PLCG2; phosphatidylinositol phospholipase C, epsilon: PLCE1; phosphatidylinositol phospholipase C, zeta: PLCZ1.
* D-myo-Inositol 1,4,5-trisphosphate => 1D-myo-Inositol 1,4-bisphosphate. D-myo-Inositol 1,4,5-trisphosphate + H2O <=> 1D-myo-Inositol 1,4-bisphosphate + Orthophosphate (R03394, EC 3.1.3.56). Catalysed by inositol polyphosphate 5-phosphatase INPP5A: INPP5A (114067417).
* 1D-myo-Inositol 1,4-bisphosphate => myo-Inositol 4-phosphate. 1D-myo-Inositol 1,3,4-trisphosphate + H2O <=> D-myo-Inositol 3,4-bisphosphate + Orthophosphate (R03427, EC 3.1.3.57). Catalysed by inositol polyphosphate 1-phosphatase: INPP1 (114070097).
* myo-Inositol 4-phosphate => myo-Inositol. myo-Inositol 4-phosphate + H2O <=> myo-Inositol + Orthophosphate (R01186, EC 3.1.3.25). Catalysed by myo-inositol-1(or 4)-monophosphatase: IMPA2, IMPA1.
* D-myo-Inositol 1,4,5-trisphosphate => 1D-myo-Inositol 1,3,4,5-tetrakisphosphate. ATP + D-myo-Inositol 1,4,5-trisphosphate <=> ADP + 1D-myo-Inositol 1,3,4,5-tetrakisphosphate (R03433, EC 2.7.1.127). Catalysed by 1D-myo-inositol-triphosphate 3-kinase: ITPKA (114059424), ITPKB (114073573).
* 1D-myo-Inositol 1,3,4,5-tetrakisphosphate => 1D-myo-Inositol 1,3,4-trisphosphate. 1D-myo-Inositol 1,3,4,5-tetrakisphosphate + H2O <=> 1D-myo-Inositol 1,3,4-trisphosphate + Orthophosphate (R03430, EC 3.1.3.56). Catalysed by inositol polyphosphate 5-phosphatase INPP5A: INPP5A.
* 1D-myo-Inositol 1,3,4-trisphosphate => D-myo-Inositol 3,4-bisphosphate. 1D-myo-Inositol 1,4-bisphosphate + H2O <=> myo-Inositol 4-phosphate + Orthophosphate (R03393, EC 3.1.3.57). Catalysed by inositol polyphosphate 1-phosphatase: INPP1.
* 1D-myo-Inositol 1,3,4-trisphosphate => 1D-myo-Inositol 1,3,4,6-tetrakisphosphate. ATP + 1D-myo-Inositol 1,3,4-trisphosphate <=> ADP + 1D-myo-Inositol 1,3,4,6-tetrakisphosphate (R03429, EC 2.7.1.159). Catalysed by inositol-1,3,4-trisphosphate 5/6-kinase / inositol-tetrakisphosphate 1-kinase: ITPK1 (114060630).
* 1D-myo-Inositol 1,3,4,6-tetrakisphosphate => 1D-myo-Inositol 1,3,4,5,6-pentakisphosphate. ATP + 1D-myo-Inositol 1,3,4,6-tetrakisphosphate <=> ADP + 1D-myo-Inositol 1,3,4,5,6-pentakisphosphate (R03478, EC 2.7.1.140). Catalysed by inositol-polyphosphate multikinase: IPMK (114060290), 114071299.
* 1D-myo-Inositol 1,3,4,5,6-pentakisphosphate => Phytic acid. Phytic acid + ADP <=> 1D-myo-Inositol 1,3,4,5,6-pentakisphosphate + ATP (R05202, EC 2.7.1.158). Catalysed by inositol-pentakisphosphate 2-kinase: IPPK (114058770).
* Phytic acid => 1-Diphosinositol pentakisphosphate. ATP + Phytic acid <=> ADP + 1-Diphosinositol pentakisphosphate (R05799, EC 2.7.4.24). Catalysed by inositol-hexakisphosphate/diphosphoinositol-pentakisphosphate 1-kinase: PPIP5K2 (114064058), PPIP5K1 (114064276).
* 1-Diphosinositol pentakisphosphate => 1D-myo-Inositol 1,5-bis(diphosphate) 2,3,4,6-tetrakisphosphate. ATP + 1-Diphosinositol pentakisphosphate <=> ADP + 1D-myo-Inositol 1,5-bis(diphosphate) 2,3,4,6-tetrakisphosphate (R10548, EC 2.7.4.21). Catalysed by inositol-hexakisphosphate 5-kinase: IP6K2 (114057929), IP6K1 (114058743), IP6K3 (114064085).
* Phytic acid => 5-PP-InsP5. ATP + Phytic acid <=> ADP + 5-PP-InsP5 (R09087, EC 2.7.4.21). Catalysed by inositol-hexakisphosphate 5-kinase: IP6K2, IP6K1, IP6K3.
* 5-PP-InsP5 => 1D-myo-Inositol 1,5-bis(diphosphate) 2,3,4,6-tetrakisphosphate. ATP + 5-PP-InsP5 <=> ADP + 1D-myo-Inositol 1,5-bis(diphosphate) 2,3,4,6-tetrakisphosphate (R08964, EC 2.7.4.24). Catalysed by inositol-hexakisphosphate/diphosphoinositol-pentakisphosphate 1-kinase: PPIP5K2, PPIP5K1.
* 1D-myo-Inositol 1,3,4-trisphosphate => D-myo-Inositol 1,3-bisphosphate. 1D-myo-Inositol 1,3,4-trisphosphate + H2O <=> D-myo-Inositol 1,3-bisphosphate + Orthophosphate (R10950, EC 3.1.3.66). Catalysed by inositol polyphosphate-4-phosphatase: INPP4B (114058374), INPP4A (114071010).
* D-myo-Inositol 1,3-bisphosphate => Inositol 1-phosphate. D-myo-Inositol 1,3-bisphosphate + H2O <=> Inositol 1-phosphate + Orthophosphate (R03330, EC 3.1.3.64). Catalysed by myotubularin: MTM1 (114059687).
* 1D-myo-Inositol 1,3,4,5-tetrakisphosphate => 1D-myo-Inositol 1,3,4,5,6-pentakisphosphate. ATP + 1D-myo-Inositol 1,3,4,5-tetrakisphosphate <=> ADP + 1D-myo-Inositol 1,3,4,5,6-pentakisphosphate (R10953, EC 2.7.1.151). Catalysed by inositol-polyphosphate multikinase: IPMK, 114071299.
* D-myo-Inositol 1,4,5-trisphosphate => 1D-myo-Inositol 1,4,5,6-tetrakisphosphate. ATP + D-myo-Inositol 1,4,5-trisphosphate <=> ADP + 1D-myo-Inositol 1,4,5,6-tetrakisphosphate (R05800, EC 2.7.1.151). Catalysed by inositol-polyphosphate multikinase: IPMK, 114071299.
* 1D-myo-Inositol 1,4,5,6-tetrakisphosphate => 1D-myo-Inositol 1,3,4,5,6-pentakisphosphate. ATP + 1D-myo-Inositol 1,4,5,6-tetrakisphosphate <=> ADP + 1D-myo-Inositol 1,3,4,5,6-pentakisphosphate (R05801, EC 2.7.1.151). Catalysed by inositol-polyphosphate multikinase: IPMK, 114071299.
* 1-Phosphatidyl-D-myo-inositol 4,5-bisphosphate => 1-Phosphatidyl-1D-myo-inositol 4-phosphate. 1-Phosphatidyl-D-myo-inositol 4,5-bisphosphate + H2O <=> 1-Phosphatidyl-1D-myo-inositol 4-phosphate + Orthophosphate (R04404, EC 3.1.3.36). Catalysed by inositol polyphosphate 5-phosphatase INPP5B/F: INPP5B (114058879), OCRL (114064640); inositol polyphosphate 5-phosphatase INPP5E: INPP5E (114059114); synaptojanin: SYNJ1 (114067495), SYNJ2 (114068579).
* 1-Phosphatidyl-1D-myo-inositol 4-phosphate => 1-Phosphatidyl-1D-myo-inositol 3,4-bisphosphate. ATP + 1-Phosphatidyl-1D-myo-inositol 4-phosphate <=> ADP + 1-Phosphatidyl-1D-myo-inositol 3,4-bisphosphate (R05795, EC 2.7.1.154). Catalysed by phosphatidylinositol-4-phosphate 3-kinase: PIK3C2A (114062470), 114067902, PIK3C2B (114069121); phosphoinositide-3-kinase regulatory subunit alpha/beta/delta: PIK3R1 (114056772), 114062212, 114069500.
* 1-Phosphatidyl-1D-myo-inositol 3,4-bisphosphate => 1-Phosphatidyl-1D-myo-inositol 3-phosphate. D-myo-Inositol 3,4-bisphosphate + H2O <=> 1D-myo-Inositol 3-phosphate + Orthophosphate (R04372, EC 3.1.3.66). Catalysed by inositol polyphosphate-4-phosphatase: INPP4B, INPP4A.
* 1-Phosphatidyl-1D-myo-inositol 3-phosphate => 1-Phosphatidyl-D-myo-inositol. 1-Phosphatidyl-1D-myo-inositol 3-phosphate + H2O <=> 1-Phosphatidyl-D-myo-inositol + Orthophosphate (R03363, EC 3.1.3.64, 3.1.3.67). Catalysed by myotubularin: MTM1; phosphatidylinositol-3,4,5-trisphosphate 3-phosphatase and dual-specificity protein phosphatase PTEN: PTEN (114069647).
* 1-Phosphatidyl-D-myo-inositol => 1-Phosphatidyl-1D-myo-inositol 3-phosphate. ATP + 1-Phosphatidyl-D-myo-inositol <=> ADP + 1-Phosphatidyl-1D-myo-inositol 3-phosphate (R03362, EC 2.7.1.137, 2.7.1.154). Catalysed by phosphatidylinositol 3-kinase: PIK3C3 (114058250); phosphatidylinositol-4-phosphate 3-kinase: PIK3C2A, 114067902, PIK3C2B; phosphoinositide-3-kinase regulatory subunit alpha/beta/delta: PIK3R1, 114062212, 114069500.
* 1-Phosphatidyl-1D-myo-inositol 3-phosphate => 1-Phosphatidyl-1D-myo-inositol 3,5-bisphosphate. ATP + 1-Phosphatidyl-1D-myo-inositol 3-phosphate <=> ADP + 1-Phosphatidyl-1D-myo-inositol 3,5-bisphosphate (R05802, EC 2.7.1.150). Catalysed by 1-phosphatidylinositol-3-phosphate 5-kinase: PIKFYVE (114055769).
* 1-Phosphatidyl-1D-myo-inositol 3,5-bisphosphate => 1-Phosphatidyl-1D-myo-inositol 5-phosphate. 1-Phosphatidyl-1D-myo-inositol 3,5-bisphosphate + H2O <=> 1-Phosphatidyl-1D-myo-inositol 5-phosphate + Orthophosphate (R10928, EC 3.1.3.95). Catalysed by myotubularin: MTM1; myotubularin-related protein 1/2: MTMR2 (114057245), MTMR1 (114059689); myotubularin-related protein 3/4: MTMR4 (114063776); myotubularin-related protein 6/7/8: MTMR6 (114058068), MTMR8 (114062428), MTMR7 (114065452); myotubularin-related protein 14: MTMR14 (114056773).
* 1-Phosphatidyl-1D-myo-inositol 5-phosphate => 1-Phosphatidyl-D-myo-inositol 4,5-bisphosphate. ATP + 1-Phosphatidyl-1D-myo-inositol 5-phosphate <=> ADP + 1-Phosphatidyl-D-myo-inositol 4,5-bisphosphate (R05803, EC 2.7.1.149). Catalysed by 1-phosphatidylinositol-5-phosphate 4-kinase: PIP4K2A (114059320), PIP4K2B (114070672), 114073474.
* 1-Phosphatidyl-D-myo-inositol 4,5-bisphosphate => Phosphatidylinositol-3,4,5-trisphosphate. ATP + 1-Phosphatidyl-D-myo-inositol 4,5-bisphosphate <=> ADP + Phosphatidylinositol-3,4,5-trisphosphate (R04545, EC 2.7.1.153). Catalysed by phosphatidylinositol-4,5-bisphosphate 3-kinase catalytic subunit alpha/beta/delta: PIK3CD (114056876), PIK3CB (114057709), PIK3CA (114062399); phosphoinositide-3-kinase regulatory subunit alpha/beta/delta: PIK3R1, 114062212, 114069500.
* Phosphatidylinositol-3,4,5-trisphosphate => 1-Phosphatidyl-D-myo-inositol 4,5-bisphosphate. Phosphatidylinositol-3,4,5-trisphosphate + H2O <=> 1-Phosphatidyl-D-myo-inositol 4,5-bisphosphate + Orthophosphate (R04513, EC 3.1.3.67). Catalysed by phosphatidylinositol-3,4,5-trisphosphate 3-phosphatase and dual-specificity protein phosphatase PTEN: PTEN.
* 1-Phosphatidyl-D-myo-inositol 4,5-bisphosphate => 1-Phosphatidyl-1D-myo-inositol 5-phosphate. 1-Phosphatidyl-D-myo-inositol 4,5-bisphosphate + H2O <=> 1-Phosphatidyl-1D-myo-inositol 5-phosphate + Orthophosphate (R08981, EC 3.1.3.78). Catalysed by phosphatidylinositol-4,5-bisphosphate 4-phosphatase: PIP4P2 (114061739).
* Phosphatidylinositol-3,4,5-trisphosphate => 1-Phosphatidyl-1D-myo-inositol 3,4-bisphosphate. Phosphatidylinositol-3,4,5-trisphosphate + H2O <=> 1-Phosphatidyl-1D-myo-inositol 3,4-bisphosphate + Orthophosphate (R09827, EC 3.1.3.36, 3.1.3.86). Catalysed by inositol polyphosphate 5-phosphatase INPP5B/F: INPP5B, OCRL; phosphatidylinositol-3,4,5-trisphosphate 5-phosphatase 1: INPP5D (114054839); phosphatidylinositol-3,4,5-trisphosphate 5-phosphatase 2: INPPL1 (114059614), 114065162; inositol polyphosphate 5-phosphatase INPP5E: INPP5E; synaptojanin: SYNJ1, SYNJ2.
* 1-Phosphatidyl-1D-myo-inositol 3,4-bisphosphate => 1-Phosphatidyl-1D-myo-inositol 4-phosphate. 1-Phosphatidyl-1D-myo-inositol 3,4-bisphosphate + H2O <=> 1-Phosphatidyl-1D-myo-inositol 4-phosphate + Orthophosphate (R06875, EC 3.1.3.64). Catalysed by myotubularin: MTM1.
* 1-Phosphatidyl-1D-myo-inositol 4-phosphate => 1,2-Diacyl-sn-glycerol + 1D-myo-Inositol 1,4-bisphosphate. 1-Phosphatidyl-1D-myo-inositol 4-phosphate + H2O <=> 1D-myo-Inositol 1,4-bisphosphate + 1,2-Diacyl-sn-glycerol (R10952, EC 3.1.4.11). Catalysed by phosphatidylinositol phospholipase C, gamma-1: PLCG1, 114070992, 114072166; phosphatidylinositol phospholipase C, delta: PLCD4, PLCD1, PLCD3; phosphatidylinositol phospholipase C, beta: PLCB4, PLCB1, PLCB2; phosphatidylinositol phospholipase C, gamma-2: PLCG2; phosphatidylinositol phospholipase C, epsilon: PLCE1; phosphatidylinositol phospholipase C, zeta: PLCZ1.
* 1-Phosphatidyl-1D-myo-inositol 4-phosphate => 1-Phosphatidyl-D-myo-inositol. 1-Phosphatidyl-1D-myo-inositol 4-phosphate + H2O <=> 1-Phosphatidyl-D-myo-inositol + Orthophosphate (R11680, EC 3.1.3.-). Catalysed by phosphatidylinositol 4-phosphatase: SACM1L (114061688); phosphatidylinositol 4-phosphatase: INPP5F (114060957).
* 1-Phosphatidyl-D-myo-inositol => 1-Phosphatidyl-1D-myo-inositol 5-phosphate. ATP + 1-Phosphatidyl-D-myo-inositol <=> ADP + 1-Phosphatidyl-1D-myo-inositol 5-phosphate (R10951, EC 2.7.1.150). Catalysed by 1-phosphatidylinositol-3-phosphate 5-kinase: PIKFYVE.

Other genes on the map:
* CALM1 (114058208): calmodulin-1 [K02183]
* CALM2 (114064855): calmodulin-2 [K02183]
* CALML4 (114065085): calmodulin-like protein 4 [K02183]
* 114070213: calmodulin, striated muscle [K02183]
* PRKCA (114060678): protein kinase C alpha type isoform X1 [K02677; EC 2.7.11.13]
* ITPR1 (114062422): inositol 1,4,5-triphosphate receptor type 1 [K04958]
* ITPR2 (114064981): inositol 1,4,5-triphosphate receptor type 2 [K04959]
* ITPR3 (114064083): inositol 1,4,5-triphosphate receptor type 3 [K04960]
* BPNT2 (114060203): Golgi-resident PAP phosphatase [K15759; EC 3.1.3.7]
* PRKCB (114064309): classical protein kinase C beta type [K19662; EC 2.7.11.13]

This pathway is Phosphatidylinositol signaling system - Empidonax traillii (willow flycatcher).
KEGG pathway etl04070
Class: Environmental Information Processing > Signal transduction
